Glyoxylate and dicarboxylate metabolism in Sporosarcina ureae P17a
Subsystem of EMBL GEMs Sporosarcina ureae P17a, a genome-scale metabolic model of Sporosarcina ureae P17a. It holds 4 reactions and 5 genes.
The model file names no subsystems; reactions are grouped by the subsystem or pathway that their identifiers have in BiGG, VMH, KEGG or MetaCyc, so a group may be only a fragment of its pathway.

1. Glyoxylate oxidase
   Glyoxylate + H2O + NAD+ => 2 H+ + NADH + Oxalate  (cytosol)
   Genes: WP_083034289.1 or WP_083034594.1

2. Glyoxylate dehydrogenase, EC 1.2.3.5
   Glyoxylate + H2O + O2 => H+ + Hydrogen peroxide + Oxalate  (cytosol)
   Genes: WP_083031076.1

3. Glycine oxidase, EC 1.4.3.19, 1.4.3.3
   Glycine + H2O + O2 => Glyoxylate + Hydrogen peroxide + Ammonium  (cytosol)
   Genes: WP_083036110.1

4. Serine-glyoxilate aminotransferase, EC 2.6.1.45
   Glyoxylate + L-Serine <=> Glycine + Hydroxypyruvate  (cytosol)
   Genes: WP_083035147.1